# Integrated stress response (ISR) signaling pathway - Pandoraea vervacti
KEGG pathway pve04156
Organism: Pandoraea vervacti (Prokaryotes > Bacteria > Betaproteobacteria > Pandoraea)
Derived from the reference map by orthology, which does not show that the pathway is active here.
Class: Cellular Processes > Cell growth and death

Genes:
  UC34_08755: molecular chaperone HtpG [K04079]
  UC34_10025: tRNA-Met [K14230]
  UC34_15940: tRNA-Met [K14230]
  UC34_18380: tRNA-Met [K14230]
  UC34_21005: tRNA-Met [K14230]
  UC34_19690: molecular chaperone DnaK [K04043]
  UC34_16285: chaperonin GroL [K04077; EC 5.6.1.7]
  UC34_18145: chaperonin GroL [K04077; EC 5.6.1.7]
  UC34_21175: gamma-glutamylcyclotransferase [K07232; EC 4.3.2.7]
